Dimethylallyl diphosphate biosynthesis in Neisseria iguanae

Class: Isoprenoid biosynthesis. Proteins placed by automatic annotation (unreviewed entries).

Sub-pathway: dimethylallyl diphosphate from (2E)-4-hydroxy-3-methylbutenyl diphosphate
Step 1 of 1: 4-hydroxy-3-methylbut-2-enyl diphosphate reductase (EC 1.17.7.4). Genes: ispH (C7N83_12075, A0A2P7TXL2)
  dimethylallyl diphosphate + 2 oxidized [2Fe-2S]-[ferredoxin] + H2O = (2E)-4-hydroxy-3-methylbut-2-enyl diphosphate + 2 reduced [2Fe-2S]-[ferredoxin] + 2 H(+) [RHEA:24825]
  isopentenyl diphosphate + 2 oxidized [2Fe-2S]-[ferredoxin] + H2O = (2E)-4-hydroxy-3-methylbut-2-enyl diphosphate + 2 reduced [2Fe-2S]-[ferredoxin] + 2 H(+) [RHEA:24488]
